EMBL GEMs Desulfurobacterium indicum K6013: Tyrosine, Tryptophan, and Phenylalanine Metabolism
Organism: Desulfurobacterium indicum K6013
23 reactions and 21 genes.
The model file names no subsystems; reactions are grouped by the subsystem or pathway that their identifiers have in BiGG, VMH, KEGG or MetaCyc, so a group may be only a fragment of its pathway.

1. 3-deoxy-D-arabino-heptulosonate 7-phosphate synthetase, EC 2.5.1.54
   D-Erythrose 4-phosphate + H2O + Phosphoenolpyruvate → 2-Dehydro-3-deoxy-D-arabino-heptonate 7-phosphate + Phosphate  (cytosol)

2. 3-dehydroquinate synthase, EC 4.2.3.4
   2-Dehydro-3-deoxy-D-arabino-heptonate 7-phosphate → 3-Dehydroquinate + Phosphate  (cytosol)
   Genes: WP_076713036.1

3. 3-dehydroquinate dehydratase, irreversible, EC 4.2.1.10
   3-Dehydroquinate → 3-Dehydroshikimate + H2O  (cytosol)
   Genes: WP_076712319.1

4. Shikimate dehydrogenase, EC 1.1.1.282
   3-Dehydroshikimate + H+ + NADPH ⇌ NADP+ + Shikimate  (cytosol)
   Genes: WP_076712586.1

5. Shikimate kinase, EC 2.7.1.71
   ATP + Shikimate → ADP + H+ + Shikimate 5-phosphate  (cytosol)
   Genes: WP_076713036.1

6. 3-phosphoshikimate 1-carboxyvinyltransferase, EC 2.5.1.19
   Phosphoenolpyruvate + Shikimate 5-phosphate ⇌ 5-O-(1-Carboxyvinyl)-3-phosphoshikimate + Phosphate  (cytosol)
   Genes: WP_076712238.1

7. Chorismate synthase, EC 4.2.3.5
   5-O-(1-Carboxyvinyl)-3-phosphoshikimate → Chorismate + Phosphate  (cytosol)
   Genes: WP_076712393.1

8. Anthranilate synthase, EC 4.1.3.27
   Chorismate + L-Glutamine → Anthranilate + L-Glutamate + H+ + Pyruvate  (cytosol)
   Genes: WP_076712413.1 or (WP_076712809.1 and WP_076713286.1)

9. Anthranilate phosphoribosyltransferase, EC 2.4.2.18
   Anthranilate + 5-Phospho-alpha-D-ribose 1-diphosphate → Diphosphate + N-(5-Phospho-D-ribosyl)anthranilate  (cytosol)
   Genes: WP_076712413.1

10. Phosphoribosylanthranilate isomerase (irreversible), EC 5.3.1.24
   N-(5-Phospho-D-ribosyl)anthranilate → 1-(2-Carboxyphenylamino)-1-deoxy-D-ribulose 5-phosphate  (cytosol)
   Genes: WP_076713331.1

11. Indole-3-glycerol-phosphate synthase, EC 4.1.1.48
   1-(2-Carboxyphenylamino)-1-deoxy-D-ribulose 5-phosphate + H+ → C'-(3-Indolyl)-glycerol 3-phosphate + CO2 + H2O  (cytosol)
   Genes: WP_076713590.1

12. Tryptophan synthase (indoleglycerol phosphate), EC 4.2.1.20
   C'-(3-Indolyl)-glycerol 3-phosphate + L-Serine → Glyceraldehyde 3-phosphate + H2O + L-Tryptophan  (cytosol)
   Genes: WP_076712834.1 or (WP_076712792.1 and WP_076712834.1)

13. Tryptophan synthase (indoleglycerol phosphate), EC 4.2.1.20
   C'-(3-Indolyl)-glycerol 3-phosphate → Glyceraldehyde 3-phosphate + Indole  (cytosol)
   Genes: WP_076712834.1

14. Tryptophan synthase (indole), EC 4.2.1.20
   Indole + L-Serine → H2O + L-Tryptophan  (cytosol)
   Genes: WP_076712792.1

15. Phenylalanine transaminase, EC 2.6.1.9
   2-Oxoglutarate + L-Phenylalanine ⇌ L-Glutamate + Phenylpyruvate  (cytosol)
   Genes: WP_076712262.1 or WP_076712659.1 or WP_076712711.1 or WP_076713306.1 or WP_078058134.1

16. Tyrosine transaminase, EC 2.6.1.1, 2.6.1.5, 2.6.1.57
   2-Oxoglutarate + L-Tyrosine ⇌ 3-(4-Hydroxyphenyl)pyruvate + L-Glutamate  (cytosol)
   Genes: WP_076712262.1 or WP_076712711.1 or WP_078058134.1

17. Indolepyruvate ferredoxin oxidoreductase (hydroxyphenylpyvurate)
   3-(4-Hydroxyphenyl)pyruvate + CoA + Ferredoxin (oxidized form 4:2) ⇌ CO2 + H+ + 4 Hydroxyphenylacetyl CoA C29H42N7O18P3S + Ferredoxin (reduced form 4:2)  (cytosol)
   Genes: WP_076713565.1 and WP_076713566.1

18. Indolepyruvate ferredoxin oxidoreductase (phenylpyvurate)
   CoA + Phenylpyruvate + Ferredoxin (oxidized form 4:2) ⇌ CO2 + H+ + Phenylacetyl-CoA + Ferredoxin (reduced form 4:2)  (cytosol)
   Genes: WP_076713565.1 and WP_076713566.1

19. Indolepyruvate ferredoxin oxidoreductase
   CoA + Indolepyruvate + Ferredoxin (oxidized form 4:2) ⇌ CO2 + H+ + Ferredoxin (reduced form 4:2) + S-2-(indol-3-yl)acetyl-CoA  (cytosol)
   Genes: WP_076713565.1 and WP_076713566.1

20. Chorismate mutase, EC 5.4.99.5
   Chorismate → Prephenate  (cytosol)
   Genes: WP_076713478.1

21. Prephenate dehydrogenase, EC 1.3.1.12
   NAD+ + Prephenate → 3-(4-Hydroxyphenyl)pyruvate + CO2 + NADH  (cytosol)
   Genes: WP_076712238.1 or WP_076712484.1

22. Prephenate dehydratase, EC 4.2.1.91
   H+ + Prephenate → CO2 + H2O + Phenylpyruvate  (cytosol)
   Genes: WP_076713478.1

23. Indole 3 pyruvate decarboxylase, EC 4.1.1.74
   H+ + Indolepyruvate ⇌ CO2 + Indole 3 acetaldehyde  (cytosol)

Genes: WP_076712413.1, WP_076712809.1, WP_076713286.1, WP_076713478.1, WP_076712393.1, WP_076713036.1, WP_076712319.1, WP_076713590.1, WP_076713565.1, WP_076713566.1, WP_076712262.1, WP_076712659.1, WP_076712711.1, WP_076713306.1, WP_078058134.1, WP_076712238.1, WP_076712484.1, WP_076713331.1, WP_076712586.1, WP_076712834.1, WP_076712792.1